EMBL GEMs Solimonas soli DSM 21787: Tyrosine, Tryptophan, and Phenylalanine Metabolism
Organism: Solimonas soli DSM 21787
19 reactions and 22 genes.
The model file names no subsystems; reactions are grouped by the subsystem or pathway that their identifiers have in BiGG, VMH, KEGG or MetaCyc, so a group may be only a fragment of its pathway.

reaction | equation | compartment | EC | gene rule | PMID
3-deoxy-D-arabino-heptulosonate 7-phosphate synthetase | D-Erythrose 4-phosphate + H2O + Phosphoenolpyruvate => 2-Dehydro-3-deoxy-D-arabino-heptonate 7-phosphate + Phosphate | cytosol | 2.5.1.54 | WP_028081034.1 or WP_043114691.1 | -
3-dehydroquinate synthase | 2-Dehydro-3-deoxy-D-arabino-heptonate 7-phosphate => 3-Dehydroquinate + Phosphate | cytosol | 4.2.3.4 | WP_028081133.1 | -
3-dehydroquinate dehydratase, irreversible | 3-Dehydroquinate => 3-Dehydroshikimate + H2O | cytosol | 4.2.1.10 | WP_028080621.1 | -
Shikimate dehydrogenase | 3-Dehydroshikimate + H+ + NADPH <=> NADP+ + Shikimate | cytosol | 1.1.1.282 | WP_028081081.1 | -
Shikimate kinase | ATP + Shikimate => ADP + H+ + Shikimate 5-phosphate | cytosol | 2.7.1.71 | WP_028081134.1 | -
3-phosphoshikimate 1-carboxyvinyltransferase | Phosphoenolpyruvate + Shikimate 5-phosphate <=> 5-O-(1-Carboxyvinyl)-3-phosphoshikimate + Phosphate | cytosol | 2.5.1.19 | WP_028079028.1 | -
Chorismate synthase | 5-O-(1-Carboxyvinyl)-3-phosphoshikimate => Chorismate + Phosphate | cytosol | 4.2.3.5 | WP_028079018.1 | -
Anthranilate synthase | Chorismate + L-Glutamine => Anthranilate + L-Glutamate + H+ + Pyruvate | cytosol | 4.1.3.27 | (WP_028079521.1 and WP_028081942.1) or (WP_028081910.1 and WP_028081942.1) | -
Anthranilate phosphoribosyltransferase | Anthranilate + 5-Phospho-alpha-D-ribose 1-diphosphate => Diphosphate + N-(5-Phospho-D-ribosyl)anthranilate | cytosol | 2.4.2.18 | WP_028081943.1 | -
Phosphoribosylanthranilate isomerase (irreversible) | N-(5-Phospho-D-ribosyl)anthranilate => 1-(2-Carboxyphenylamino)-1-deoxy-D-ribulose 5-phosphate | cytosol | 5.3.1.24 | WP_051361802.1 | -
Indole-3-glycerol-phosphate synthase | 1-(2-Carboxyphenylamino)-1-deoxy-D-ribulose 5-phosphate + H+ => C'-(3-Indolyl)-glycerol 3-phosphate + CO2 + H2O | cytosol | 4.1.1.48 | WP_028081944.1 | -
Tryptophan synthase (indoleglycerol phosphate) | C'-(3-Indolyl)-glycerol 3-phosphate + L-Serine => Glyceraldehyde 3-phosphate + H2O + L-Tryptophan | cytosol | 4.2.1.20 | WP_028079003.1 and WP_028079004.1 | -
Tryptophan synthase (indoleglycerol phosphate) | C'-(3-Indolyl)-glycerol 3-phosphate => Glyceraldehyde 3-phosphate + Indole | cytosol | 4.2.1.20 | WP_028079003.1 | -
Tryptophan synthase (indole) | Indole + L-Serine => H2O + L-Tryptophan | cytosol | 4.2.1.20 | WP_028079004.1 | -
Phenylalanine transaminase | 2-Oxoglutarate + L-Phenylalanine <=> L-Glutamate + Phenylpyruvate | cytosol | 2.6.1.9 | WP_028079796.1 or WP_028080876.1 or WP_051361719.1 or WP_084197233.1 or WP_084197449.1 | -
Tyrosine transaminase | 2-Oxoglutarate + L-Tyrosine <=> 3-(4-Hydroxyphenyl)pyruvate + L-Glutamate | cytosol | 2.6.1.1, 2.6.1.5, 2.6.1.57 | WP_028079796.1 or WP_051361719.1 or WP_084197449.1 | -
Chorismate mutase | Chorismate => Prephenate | cytosol | 5.4.99.5 | WP_043113419.1 | -
Prephenate dehydrogenase | NAD+ + Prephenate => 3-(4-Hydroxyphenyl)pyruvate + CO2 + NADH | cytosol | 1.3.1.12 | WP_028079028.1 | -
Prephenate dehydratase | H+ + Prephenate => CO2 + H2O + Phenylpyruvate | cytosol | 4.2.1.91 | WP_043113419.1 | -